Glyoxylate and dicarboxylate metabolism in cyanobacterium endosymbiont of Epithemia turgida isolate EtSB Lake Yunoko
Subsystem of EMBL GEMs cyanobacterium endosymbiont of Epithemia turgida isolate EtSB Lake Yunoko, a genome-scale metabolic model of cyanobacterium endosymbiont of Epithemia turgida isolate EtSB Lake Yunoko. It holds 4 reactions and 2 genes.
The model file names no subsystems; reactions are grouped by the subsystem or pathway that their identifiers have in BiGG, VMH, KEGG or MetaCyc, so a group may be only a fragment of its pathway.

- Formate [cytosol] + 2 Ferricytochrome c6 [periplasm] => CO2 [cytosol] + H+ [cytosol] + 2 Ferrocytochrome c6 [periplasm]. Formate Dehydrogenase (ferrocytochrome c6) (periplasm), no gene assigned.
- Glycolate + O2 => Glyoxylate + Hydrogen peroxide in the cytosol. Glycolate oxidase (EC 1.1.3.15), no gene assigned.
- Glyoxylate + L-Serine <=> Glycine + Hydroxypyruvate in the cytosol. Serine-glyoxilate aminotransferase (EC 2.6.1.45), encoded by WP_044106663.1.
- Glycine + H2O + O2 => Glyoxylate + Hydrogen peroxide + Ammonium in the cytosol. Glycine oxidase (EC 1.4.3.19, 1.4.3.3), encoded by WP_044106977.1.

Genes: WP_044106977.1, WP_044106663.1